IMP biosynthesis via de novo pathway in Spongiivirga citrea

Class: Purine metabolism. Proteins placed by automatic annotation (unreviewed entries).

Sub-pathway: IMP from 5-formamido-1-(5-phospho-D-ribosyl)imidazole-4-carboxamide
Step 1 of 1: IMP cyclohydrolase (EC 3.5.4.10); phosphoribosylaminoimidazolecarboxamide formyltransferase (EC 2.1.2.3). Genes: purH (GWK10_13700, A0A6M0CMV1)
  IMP + H2O = 5-formamido-1-(5-phospho-D-ribosyl)imidazole-4-carboxamide [RHEA:18445]
  (6R)-10-formyltetrahydrofolate + 5-amino-1-(5-phospho-beta-D-ribosyl)imidazole-4-carboxamide = 5-formamido-1-(5-phospho-D-ribosyl)imidazole-4-carboxamide + (6S)-5,6,7,8-tetrahydrofolate [RHEA:22192]

Sub-pathway: N(1)-(5-phospho-D-ribosyl)glycinamide from 5-phospho-alpha-D-ribose 1-diphosphate
Step 2 of 2: phosphoribosylamine--glycine ligase (EC 6.3.4.13). Genes: purD (GWK10_17035, A0A6M0CMN1)
  5-phospho-beta-D-ribosylamine + glycine + ATP = N(1)-(5-phospho-beta-D-ribosyl)glycinamide + ADP + phosphate + H(+) [RHEA:17453]

Sub-pathway: N(2)-formyl-N(1)-(5-phospho-D-ribosyl)glycinamide from N(1)-(5-phospho-D-ribosyl)glycinamide (10-formyl THF route)
Step 1 of 1: phosphoribosylglycinamide formyltransferase 1 (EC 2.1.2.2). Genes: purN (GWK10_08300, A0A6M0CMX3)
  N(1)-(5-phospho-beta-D-ribosyl)glycinamide + (6R)-10-formyltetrahydrofolate = N(2)-formyl-N(1)-(5-phospho-beta-D-ribosyl)glycinamide + (6S)-5,6,7,8-tetrahydrofolate + H(+) [RHEA:15053]

Sub-pathway: 5-amino-1-(5-phospho-D-ribosyl)imidazole from N(2)-formyl-N(1)-(5-phospho-D-ribosyl)glycinamide
Step 1 of 2: phosphoribosylformylglycinamidine synthase (EC 6.3.5.3). Genes: purL (GWK10_14860, A0A6M0CSM4)
  N(2)-formyl-N(1)-(5-phospho-beta-D-ribosyl)glycinamide + L-glutamine + ATP + H2O = 2-formamido-N(1)-(5-O-phospho-beta-D-ribosyl)acetamidine + L-glutamate + ADP + phosphate + H(+) [RHEA:17129]
Step 2 of 2: phosphoribosylformylglycinamidine cyclo-ligase (EC 6.3.3.1). Genes: GWK10_01030 (A0A6M0CED1)
  2-formamido-N(1)-(5-O-phospho-beta-D-ribosyl)acetamidine + ATP = 5-amino-1-(5-phospho-beta-D-ribosyl)imidazole + ADP + phosphate + H(+) [RHEA:23032]

Sub-pathway: 5-amino-1-(5-phospho-D-ribosyl)imidazole-4-carboxylate from 5-amino-1-(5-phospho-D-ribosyl)imidazole (N5-CAIR route)
Step 1 of 2: 5-(carboxyamino)imidazole ribonucleotide synthase (EC 6.3.4.18). Genes: purK (GWK10_03350, A0A6M0CJX8)
  5-amino-1-(5-phospho-beta-D-ribosyl)imidazole + hydrogencarbonate + ATP = 5-carboxyamino-1-(5-phospho-D-ribosyl)imidazole + ADP + phosphate + 2 H(+) [RHEA:19317]
Step 2 of 2: 5-(carboxyamino)imidazole ribonucleotide mutase (EC 5.4.99.18). Genes: purE (GWK10_03355, A0A6M0CQM5)
  5-carboxyamino-1-(5-phospho-D-ribosyl)imidazole + H(+) = 5-amino-1-(5-phospho-D-ribosyl)imidazole-4-carboxylate [RHEA:13193]

Sub-pathway: 5-amino-1-(5-phospho-D-ribosyl)imidazole-4-carboxamide from 5-amino-1-(5-phospho-D-ribosyl)imidazole-4-carboxylate
Step 1 of 2: phosphoribosylaminoimidazolesuccinocarboxamide synthase (EC 6.3.2.6). Genes: purC (GWK10_09770, A0A6M0CHS4)
  5-amino-1-(5-phospho-D-ribosyl)imidazole-4-carboxylate + L-aspartate + ATP = (2S)-2-[5-amino-1-(5-phospho-beta-D-ribosyl)imidazole-4-carboxamido]succinate + ADP + phosphate + 2 H(+) [RHEA:22628]
Step 2 of 2: adenylosuccinate lyase (EC 4.3.2.2). Genes: purB (GWK10_12015, A0A6M0CK00)
  N(6)-(1,2-dicarboxyethyl)-AMP = fumarate + AMP [RHEA:16853]
  (2S)-2-[5-amino-1-(5-phospho-beta-D-ribosyl)imidazole-4-carboxamido]succinate = 5-amino-1-(5-phospho-beta-D-ribosyl)imidazole-4-carboxamide + fumarate [RHEA:23920]

Sub-pathway: formate from 10-formyl-5,6,7,8-tetrahydrofolate
Step 1 of 1: formyltetrahydrofolate deformylase (EC 3.5.1.10). Genes: purU (GWK10_10975, A0A6M0CIK2)
  (6R)-10-formyltetrahydrofolate + H2O = (6S)-5,6,7,8-tetrahydrofolate + formate + H(+) [RHEA:19833]
